# Secondary metabolism > terpenoids > carotenoid biosynthesis > xanthophylls > carotenoid hydroxylase activities > carotenoid hydroxylase

Organism: Zea mays
Source: MapMan bin assignment (PLAZA 5.0)

Genes assigned to this bin (1):
- LOC100272582 (cytochrome P450 97B2, chloroplastic)

Identifier: 9.1.6.2.1.4
Parent bin: Secondary metabolism > terpenoids > carotenoid biosynthesis > xanthophylls > carotenoid hydroxylase activities
